Geraniol degradation in Mitsuaria sp. H24L5A
Subsystem of Mitsuaria_sp__H24L5A_SEED_model (LuisSoares/MMinte), a genome-scale metabolic model of Mitsuaria sp. H24L5A. It holds 4 reactions and 4 genes.
The model file names no subsystems; reactions are grouped by the subsystem or pathway that their identifiers have in BiGG, VMH, KEGG or MetaCyc, so a group may be only a fragment of its pathway.

- H2O + NAD + Geranial ⇌ NADH + 2 H+ + Geranic acid in the cytosol_0. rxn07875 (EC 1.2.1.-, 1.2.1.86), encoded by fig|557855.3.peg.2741.
- H2O + NAD + (R)-(+)-Citronellal ⇌ NADH + 2 H+ + Citronellate in the cytosol_0. rxn07876 (EC 1.2.1.-), encoded by fig|557855.3.peg.2741.
- H2O + NAD + (S)-(-)-Citronellal ⇌ NADH + 2 H+ + Citronellate in the cytosol_0. rxn07885 (EC 1.2.1.-), encoded by fig|557855.3.peg.2741.
- NAD + 3-Hydroxy-5-methylhex-4-enoyl-CoA ⇌ NADH + H+ + 5-Methyl-3-oxo-4-hexenoyl-CoA in the cytosol_0. 3-hydroxy-5-methylhex-4-enoyl-CoA:NAD+ oxidoreductase (EC 1.1.1.35), encoded by fig|557855.3.peg.1104 or fig|557855.3.peg.3667 or fig|557855.3.peg.2746.